Polypeptide chain elongation in Elizabethkingia meningoseptica

Class: Protein biosynthesis. Proteins placed by automatic annotation (unreviewed entries).

Other members. Genes: efp (BMF97_03140, A0A1V3U306)
